Clusters of the STRING functional association network
Organism: Avibacterium paragallinarum
Each line gives the genes, then the name.

ccp, KKB00552.1, KKB00553.1, KKA98716.1, nrfG, ccmH_1, KKA98589.1, KKA98590.1, ccmA, ccmB, ccmC, ccmD, ccmE, ccmF, dsbE_2, ccmH_2, ccmH_3, KKA98135.1, rdgC_2 -> Cytochrome complex assembly, and Cytochrome c
nrfG, ccmH_1, KKA98589.1, KKA98590.1, ccmA, ccmB, ccmC, ccmD, ccmE, ccmF, dsbE_2, ccmH_2, ccmH_3 -> Cytochrome complex assembly
ccmE, ccmF, dsbE_2, ccmH_2, ccmH_3 -> Protein-heme linkage, and Tetratricopeptide repeat
dcuB, KKB00101.1, asnA, asnC, KKA99592.1, KKA99593.1, KKA98752.1, aspA -> Mixed, incl. Asparagine metabolic process, and Anaerobic c4-dicarboxylate membrane transporter
algC, KKB00503.1, KKB00284.1, KKB00285.1, KKB00286.1, KKB00287.1, KKB00288.1, KKB00317.1, glcK, KKB00017.1, KKB00018.1, KKB00193.1, KKB00019.1, murQ, nanE2, nanK, KKA99748.1, ybbH_2, nanA, manA, yobD, manZ_2, manY, manX_2, mlc_2, KKA98862.1, ptsH, ptsI, crr, nagK, KKA99433.1, KKA98633.1, betC_2, kbaZ, agaS, manX_2-2, KKA98638.1, manZ_1, manX_1, yteR, KKA98642.1, KKA98643.1, KKA98644.1, KKA98645.1, KKA98646.1, nagA_1, KKA98648.1, ygjV, KKA98650.1, sacX, KKA98378.1, KKA98379.1, nagZ, rumB, lacF, gmuB, KKA98417.1, KKA98418.1, cutC, nanM -> Mixed, incl. Carbohydrate import across plasma membrane, and Carbohydrate metabolism
algC, KKB00503.1, KKB00284.1, KKB00285.1, KKB00286.1, KKB00287.1, KKB00288.1, glcK, KKB00193.1, manA, yobD, manZ_2, manY, manX_2, mlc_2, KKA98862.1, ptsH, ptsI, crr, KKA99433.1, KKA98633.1, betC_2, kbaZ, agaS, manX_2-2, KKA98638.1, manZ_1, manX_1, yteR, KKA98642.1, KKA98643.1, KKA98644.1, KKA98645.1, KKA98646.1, nagA_1, KKA98648.1, ygjV, KKA98650.1, sacX, lacF, gmuB, KKA98417.1, KKA98418.1, cutC -> Mixed, incl. Carbohydrate import across plasma membrane, and Sulfuric ester hydrolase activity
KKB00503.1, KKB00193.1, KKA98862.1, KKA99433.1, KKA98633.1, betC_2, kbaZ, agaS, manX_2-2, KKA98638.1, manZ_1, manX_1, yteR, KKA98643.1, KKA98644.1, KKA98645.1, KKA98646.1, nagA_1, KKA98648.1 -> Mixed, incl. Galactose metabolism, and Sulfuric ester hydrolase activity
kbaZ, agaS, manX_2-2, KKA98638.1, manZ_1, manX_1, KKA98645.1, KKA98646.1, nagA_1, KKA98648.1 -> Galactose metabolism, and DeoR C terminal sensor domain
manX_2-2, KKA98638.1, manZ_1, manX_1, nagA_1 -> Galactose metabolism
KKB00193.1, KKA99433.1, KKA98633.1, betC_2, yteR, KKA98643.1, KKA98644.1 -> Mixed, incl. Lyase, catalytic, and Sulfuric ester hydrolase activity
algC, KKB00284.1, KKB00285.1, KKB00286.1, KKB00287.1, KKB00288.1, glcK, manA, yobD, manZ_2, manY, manX_2, mlc_2, ptsH, ptsI, crr, sacX, lacF, gmuB, KKA98417.1, KKA98418.1, cutC -> Carbohydrate import across plasma membrane, and ROK family
algC, KKB00284.1, KKB00285.1, KKB00286.1, KKB00287.1, KKB00288.1, manA, yobD, manZ_2, manY, manX_2 -> Fructose and mannose metabolism, and GDP-mannose metabolic process
KKB00285.1, KKB00286.1, KKB00287.1, manZ_2, manY, manX_2 -> PTS system fructose IIA component, and PTS system sorbose-specific iic component
glcK, ptsH, ptsI, crr, sacX, lacF, gmuB, KKA98417.1, KKA98418.1, cutC -> Phosphotransferase system, and Starch and sucrose metabolism
glcK, ptsH, ptsI, crr, sacX -> Phosphotransferase system
lacF, gmuB, KKA98417.1, KKA98418.1, cutC -> Starch and sucrose metabolism, and Copper
KKB00317.1, murQ, nanE2, nanK, KKA99748.1, ybbH_2, nanA, nagK, KKA98378.1, KKA98379.1, nagZ, rumB, nanM -> Mixed, incl. Amino sugar metabolic process, and YhcH/YjgK/YiaL
KKB00317.1, murQ, nagK, KKA98378.1, KKA98379.1, nagZ, rumB -> Peptidoglycan turnover, and HIT-like superfamily
nanE2, nanK, KKA99748.1, ybbH_2, nanA -> N-acetylneuraminate metabolic process, and YhcH/YjgK/YiaL
gltX, proS, ileS, leuS, lysS, metG, thrS, glnS, pheT, pheS, argS -> Aminoacyl-tRNA synthetase
fucP, fucA, fucU, FucK, fucI, glpR_2, dtd, yihY, ychJ, yiaJ, dlgD, tabA, yiaM, siaT_3, KKA99876.1, lyx, ulaE_1, araD, siaT_2, scrB, iolC_1, KKA99339.1, kefF_2, KKA98672.1, uxaC, KKA98674.1, KKA98675.1, KKA98676.1, yiaM_1, siaT_1, KKA98679.1, lutR, uxuA, srlR, gutM, srlD, KKA98530.1, srlE, srlA, KKA98532.1, rsmE, KKA98534.1, yqgF, mtlR, mtlD, mtlA, KKA98485.1, araD-2, KKA98487.1, ulaR, KKA98489.1, KKA98490.1, ulaC, ulaD, siaP -> Mixed, incl. Ascorbate and aldarate metabolism, and Fructose and mannose metabolism
fucP, fucA, fucU, FucK, fucI, glpR_2, dtd, yihY, ychJ, yiaJ, dlgD, tabA, yiaM, siaT_3, KKA99876.1, lyx, ulaE_1, araD, siaT_2, scrB, iolC_1, KKA98672.1, uxaC, KKA98674.1, KKA98675.1, KKA98676.1, yiaM_1, siaT_1, KKA98679.1, lutR, uxuA, KKA98485.1, araD-2, KKA98487.1, ulaR, KKA98489.1, KKA98490.1, ulaC, ulaD, siaP -> Mixed, incl. Ascorbate and aldarate metabolism, and Carbohydrate binding
dtd, yihY, ychJ, yiaJ, dlgD, tabA, yiaM, siaT_3, KKA99876.1, siaT_2, scrB, iolC_1, KKA98672.1, uxaC, KKA98674.1, KKA98675.1, KKA98676.1, yiaM_1, siaT_1, KKA98679.1, lutR, uxuA, siaP -> Mixed, incl. TRAP transporter solute receptor DctP, and TRAP transporter large membrane protein DctM
scrB, iolC_1, KKA98672.1, uxaC, KKA98674.1, KKA98675.1, KKA98676.1, yiaM_1, siaT_1, KKA98679.1, lutR, uxuA -> Mixed, incl. Glucuronate catabolic process, and Starch and sucrose metabolism
KKA98675.1, KKA98676.1, yiaM_1, siaT_1, lutR -> Mixed, incl. Transcription regulator HTH, GntR, and TRAP transporter solute receptor DctP
dtd, yihY, ychJ, yiaJ, dlgD, tabA, yiaM, siaT_3, KKA99876.1, siaT_2, siaP -> Mixed, incl. TRAP transporter solute receptor DctP, and TRAP transporter large membrane protein DctM
gltX, proS, ileS, leuS, metG, argS -> aminoacyl-tRNA editing activity, and Aminoacyl-tRNA synthetase, class I, conserved site
dlgD, tabA, yiaM, siaT_3, KKA99876.1 -> Mixed, incl. YhcH/YjgK/YiaL, and TRAP transporter solute receptor DctP
fucP, fucA, fucU, FucK, fucI, glpR_2, lyx, ulaE_1, araD, KKA98485.1, araD-2, KKA98487.1, ulaR, KKA98489.1, KKA98490.1, ulaC, ulaD -> Ascorbate and aldarate metabolism, and Fucose metabolism
glpR_2, lyx, ulaE_1, araD, KKA98485.1, araD-2, KKA98487.1, ulaR, KKA98489.1, KKA98490.1, ulaC, ulaD -> Ascorbate and aldarate metabolism, and DeoR C-terminal sensor domain
lyx, KKA98487.1, KKA98489.1, KKA98490.1, ulaC, ulaD -> Ascorbate and aldarate metabolism
fucP, fucA, fucU, FucK, fucI -> Fucose metabolism, and Hexose catabolic process
KKA99339.1, kefF_2, srlR, gutM, srlD, KKA98530.1, srlE, srlA, KKA98532.1, rsmE, KKA98534.1, yqgF, mtlR, mtlD, mtlA -> Mixed, incl. Fructose and mannose metabolism, and Potassium ion transport
gutM, srlD, KKA98530.1, srlE, srlA -> Carbohydrate import across plasma membrane
KKA99339.1, kefF_2, KKA98532.1, rsmE, KKA98534.1, yqgF -> Mixed, incl. Potassium ion transport, and RNA capping
galU, purR_2, KKB00046.1, KKB00047.1, xylB_2, KKB00049.1, rbsC_3, KKB00199.1, rbsC_3-2, mglA_2, KKA99760.1, KKA99761.1, KKA99537.1, yhaH, MalQ, glgB, KKA99116.1, glgC, glgA, malP_1, htpX, KKA99122.1, KKA99123.1, KKA99124.1, KKA99125.1, gntR, KKA99167.1, KKA99168.1, KKA98623.1, agp, KKA98520.1, XylB, XylA, NhaC, xylH, XylG, KKA98320.1, KKA98505.1, galE, KKA98322.1, mglC, mglA_1, mglB, galT, KKA98371.1, galM, KKA98373.1 -> Mixed, incl. Carbohydrate transport, and Carbohydrate metabolism
galU, KKA99537.1, yhaH, MalQ, glgB, KKA99116.1, glgC, glgA, malP_1, htpX, KKA99122.1, KKA99123.1, KKA99124.1, KKA99125.1, KKA98623.1, agp, KKA98320.1, KKA98505.1, galE, KKA98322.1, galT, KKA98371.1, galM, KKA98373.1 -> Mixed, incl. Glycogen metabolic process, and Galactose metabolic process
galU, KKA99537.1, KKA98623.1, agp, KKA98320.1, KKA98505.1, galE, KKA98322.1, galT, KKA98371.1, galM, KKA98373.1 -> Mixed, incl. Galactose metabolic process, and O-Antigen nucleotide sugar biosynthesis
galU, KKA99537.1, galE, galT, KKA98371.1 -> Galactose metabolic process, and Nucleotidyl transferase domain
yhaH, MalQ, glgB, KKA99116.1, glgC, glgA, malP_1, htpX, KKA99122.1, KKA99123.1, KKA99124.1, KKA99125.1 -> Mixed, incl. Glycogen metabolic process, and Peptidase M48
